Pathway: Purine metabolism - Pseudomonas marginalis
KEGG pathway pmab00230
Organism: Pseudomonas marginalis (Prokaryotes > Bacteria > other Gammaproteobacteria > Pseudomonas)
Projected from a reference pathway through KEGG orthologs, so not all of it need apply to this organism.
Only part of this genome's gene assignments is listed here.
Class: Metabolism > Nucleotide metabolism

De novo purine biosynthesis, PRPP + glutamine => IMP (module M00048, complete in this genome):
Step 1: 5-Phospho-alpha-D-ribose 1-diphosphate + L-Glutamine => 5-Phosphoribosylamine. 5-Phosphoribosylamine + Diphosphate + L-Glutamate <=> L-Glutamine + 5-Phospho-alpha-D-ribose 1-diphosphate + H2O (R01072, EC 2.4.2.14). Catalysed by amidophosphoribosyltransferase: purF (U0037_20965).
Step 2: 5-Phosphoribosylamine => 5'-Phosphoribosylglycinamide. ATP + 5-Phosphoribosylamine + Glycine <=> ADP + Orthophosphate + 5'-Phosphoribosylglycinamide (R04144, EC 6.3.4.13). Catalysed by phosphoribosylamine---glycine ligase: purD (U0037_03040).
Step 3: 5'-Phosphoribosylglycinamide => 5'-Phosphoribosyl-N-formylglycinamide. 10-Formyltetrahydrofolate + 5'-Phosphoribosylglycinamide <=> Tetrahydrofolate + 5'-Phosphoribosyl-N-formylglycinamide (R04325, EC 2.1.2.2). Catalysed by phosphoribosylglycinamide formyltransferase 1: purN (U0037_22565). Alternatively: Formate + ATP + 5'-Phosphoribosylglycinamide <=> ADP + Orthophosphate + 5'-Phosphoribosyl-N-formylglycinamide (R06974, EC 6.3.1.21). Catalysed by phosphoribosylglycinamide formyltransferase 2: purT (U0037_25120).
Step 4: 5'-Phosphoribosyl-N-formylglycinamide => 2-(Formamido)-N1-(5'-phosphoribosyl)acetamidine. ATP + 5'-Phosphoribosyl-N-formylglycinamide + L-Glutamine + H2O <=> ADP + Orthophosphate + 2-(Formamido)-N1-(5'-phosphoribosyl)acetamidine + L-Glutamate (R04463, EC 6.3.5.3). Catalysed by phosphoribosylformylglycinamidine synthase: purL (U0037_25200).
Step 5: 2-(Formamido)-N1-(5'-phosphoribosyl)acetamidine => Aminoimidazole ribotide. ATP + 2-(Formamido)-N1-(5'-phosphoribosyl)acetamidine <=> ADP + Orthophosphate + Aminoimidazole ribotide (R04208, EC 6.3.3.1). Catalysed by phosphoribosylformylglycinamidine cyclo-ligase: purM (U0037_22560).
Step 6: Aminoimidazole ribotide => 5-Carboxyamino-1-(5-phospho-D-ribosyl)imidazole. Reaction R07404.
Step 7: 5-Carboxyamino-1-(5-phospho-D-ribosyl)imidazole <=> 1-(5-Phospho-D-ribosyl)-5-amino-4-imidazolecarboxylate (R07405, EC 5.4.99.18). Catalysed by 5-(carboxyamino)imidazole ribonucleotide mutase: purE (U0037_30410).
Step 8: 1-(5-Phospho-D-ribosyl)-5-amino-4-imidazolecarboxylate <=> 1-(5'-Phosphoribosyl)-5-amino-4-(N-succinocarboxamide)-imidazole. ATP + 1-(5-Phospho-D-ribosyl)-5-amino-4-imidazolecarboxylate + L-Aspartate <=> ADP + Orthophosphate + 1-(5'-Phosphoribosyl)-5-amino-4-(N-succinocarboxamide)-imidazole (R04591, EC 6.3.2.6). Catalysed by phosphoribosylaminoimidazole-succinocarboxamide synthase: purC (U0037_07380).
Step 9: 1-(5'-Phosphoribosyl)-5-amino-4-(N-succinocarboxamide)-imidazole <=> 1-(5'-Phosphoribosyl)-5-amino-4-imidazolecarboxamide. 1-(5'-Phosphoribosyl)-5-amino-4-(N-succinocarboxamide)-imidazole <=> Fumarate + 1-(5'-Phosphoribosyl)-5-amino-4-imidazolecarboxamide (R04559, EC 4.3.2.2). Catalysed by adenylosuccinate lyase: purB (U0037_19045).
Step 10: 1-(5'-Phosphoribosyl)-5-amino-4-imidazolecarboxamide => 1-(5'-Phosphoribosyl)-5-formamido-4-imidazolecarboxamide. 10-Formyltetrahydrofolate + 1-(5'-Phosphoribosyl)-5-amino-4-imidazolecarboxamide <=> Tetrahydrofolate + 1-(5'-Phosphoribosyl)-5-formamido-4-imidazolecarboxamide (R04560, EC 2.1.2.3). Catalysed by phosphoribosylaminoimidazolecarboxamide formyltransferase / IMP cyclohydrolase: purH (U0037_03045).
Step 11: 1-(5'-Phosphoribosyl)-5-formamido-4-imidazolecarboxamide <=> IMP. IMP + H2O <=> 1-(5'-Phosphoribosyl)-5-formamido-4-imidazolecarboxamide (R01127, EC 3.5.4.10). Catalysed by phosphoribosylaminoimidazolecarboxamide formyltransferase / IMP cyclohydrolase: purH.

Guanine ribonucleotide biosynthesis, IMP => GDP,GTP (module M00050, complete in this genome):
Step 1: IMP => Xanthosine 5'-phosphate. IMP + NAD+ + H2O <=> Xanthosine 5'-phosphate + NADH + H+ (R01130, EC 1.1.1.205). Catalysed by IMP dehydrogenase: guaB (U0037_25250).
Step 2: Xanthosine 5'-phosphate => GMP. ATP + Xanthosine 5'-phosphate + Ammonia <=> AMP + Diphosphate + GMP (R01230, EC 6.3.5.2). Catalysed by GMP synthase (glutamine-hydrolysing): guaA (U0037_25245). Alternatively: ATP + Xanthosine 5'-phosphate + L-Glutamine + H2O <=> AMP + Diphosphate + GMP + L-Glutamate (R01231, EC 6.3.5.2). Catalysed by GMP synthase (glutamine-hydrolysing): guaA.
Step 3: GMP <=> GDP. ATP + GMP <=> ADP + GDP (R00332, EC 2.7.4.8). Catalysed by guanylate kinase: gmk (U0037_30105).
Step 4: GDP <=> GTP. ATP + GDP <=> ADP + GTP (R00330, EC 2.7.4.6). Catalysed by nucleoside-diphosphate kinase: ndk (U0037_25335).

Adenine ribonucleotide biosynthesis, IMP => ADP,ATP (module M00049, complete in this genome):
Step 1: IMP => N6-(1,2-Dicarboxyethyl)-AMP. Reaction R01135.
Step 2: N6-(1,2-Dicarboxyethyl)-AMP => AMP. N6-(1,2-Dicarboxyethyl)-AMP <=> Fumarate + AMP (R01083, EC 4.3.2.2). Catalysed by adenylosuccinate lyase: purB.
Step 3: AMP <=> ADP. ATP + AMP <=> 2 ADP (R00127, EC 2.7.4.3). Catalysed by adenylate kinase: adk (U0037_06205).
Step 4: ADP <=> ATP. ATP + NDP <=> ADP + Nucleoside triphosphate (R00331, EC 2.7.4.6). Catalysed by nucleoside-diphosphate kinase: ndk.

Purine degradation, xanthine => urea (module M00546, partly present):
Step 1: Xanthine => Urate. Reaction R02103 or R02107.
Step 2: Urate => 5-Hydroxyisourate. Reaction R02106 or R09514.
Step 3: 5-Hydroxyisourate => 5-Hydroxy-2-oxo-4-ureido-2,5-dihydro-1H-imidazole-5-carboxylate. 5-Hydroxyisourate + H2O <=> 5-Hydroxy-2-oxo-4-ureido-2,5-dihydro-1H-imidazole-5-carboxylate (R06601, EC 3.5.2.17). Catalysed by 5-hydroxyisourate hydrolase: uraH (U0037_01005), uraH (U0037_21865).
Step 4: 5-Hydroxy-2-oxo-4-ureido-2,5-dihydro-1H-imidazole-5-carboxylate => (S)-Allantoin. 5-Hydroxy-2-oxo-4-ureido-2,5-dihydro-1H-imidazole-5-carboxylate <=> (S)-Allantoin + CO2 (R06604, EC 4.1.1.97). Catalysed by 2-oxo-4-hydroxy-4-carboxy-5-ureidoimidazoline decarboxylase: uraD (U0037_21875).
Step 5: (S)-Allantoin <=> Allantoate. (S)-Allantoin + H2O <=> Allantoate (R02425, EC 3.5.2.5). Catalysed by allantoinase: puuE (U0037_21870).
Step 6: Allantoate <=> Urea. Allantoate + H2O <=> (S)-Ureidoglycolate + Urea (R02422, EC 3.5.3.4). Catalysed by allantoicase: alc (U0037_21880).

Guanine ribonucleotide degradation, GMP => Urate (module M00959, partly present):
Step 1: GMP => Guanosine. GMP + H2O <=> Guanosine + Orthophosphate (R01227, EC 3.1.3.5, 3.1.3.-). Catalysed by 5'/3'-nucleotidase: surE (U0037_06485); GMP/IMP 5'-nucleotidase: yrfG (U0037_01415).
Step 2: Guanosine <=> Guanine. Reaction R02147.
Step 3: Guanine => Xanthine. Guanine + H2O <=> Xanthine + Ammonia (R01676, EC 3.5.4.3). Catalysed by guanine deaminase: guaD (U0037_23015).
Step 4: Xanthine => Urate. Reaction R02103 or R02107.

Further reactions:
* IMP => Inosine. IMP + H2O <=> Inosine + Orthophosphate (R01126, EC 3.1.3.5, 3.1.3.-). Catalysed by 5'/3'-nucleotidase: surE; GMP/IMP 5'-nucleotidase: yrfG.
* AMP => Adenosine. AMP + H2O <=> Adenosine + Orthophosphate (R00183, EC 3.1.3.5). Catalysed by 5'/3'-nucleotidase: surE.
* AMP => Adenine. AMP + H2O <=> Adenine + D-Ribose 5-phosphate (R00182, EC 3.2.2.4). Catalysed by AMP nucleosidase: amn (U0037_27085); pyrimidine/purine-5'-nucleotide nucleosidase: ppnN (U0037_08085).
* Adenine => Hypoxanthine. Adenine + H2O <=> Hypoxanthine + Ammonia (R01244, EC 3.5.4.2). Catalysed by adenine deaminase: U0037_03315.
* dAMP <=> dADP. ATP + dAMP <=> ADP + dADP (R01547, EC 2.7.4.3). Catalysed by adenylate kinase: adk.
* dADP <=> dATP. ATP + dADP <=> ADP + dATP (R01137, EC 2.7.4.6). Catalysed by nucleoside-diphosphate kinase: ndk.
* dAMP <=> Deoxyadenosine. dAMP + H2O <=> Deoxyadenosine + Orthophosphate (R02088, EC 3.1.3.5). Catalysed by 5'/3'-nucleotidase: surE.
* Xanthosine 5'-phosphate => Xanthosine. Xanthosine 5'-phosphate + H2O <=> Xanthosine + Orthophosphate (R02719, EC 3.1.3.5). Catalysed by 5'/3'-nucleotidase: surE.
* Urea => HCO3- + Ammonia. Urea + 2 H2O <=> HCO3- + 2 Ammonia (R13420, EC 3.5.1.5). Catalysed by urease subunit alpha: ureC (U0037_02885); urease subunit beta: U0037_02890.
* ATP => AMP. ATP + H2O <=> AMP + Diphosphate (R00087, EC 3.6.1.9). Catalysed by nucleoside triphosphate diphosphatase: mazG (U0037_22585).
* 3',5'-Cyclic AMP => AMP. 3',5'-Cyclic AMP + H2O <=> AMP (R00191, EC 3.1.4.53). Catalysed by 3',5'-cyclic-AMP phosphodiesterase: cpdA (U0037_02485).
* dGDP <=> dGTP. ATP + dGDP <=> ADP + dGTP (R01857, EC 2.7.4.6). Catalysed by nucleoside-diphosphate kinase: ndk.
* dGTP => dGMP. dGTP + H2O <=> dGMP + Diphosphate (R01855, EC 3.6.1.-). Catalysed by XTP/dITP diphosphohydrolase: rdgB (U0037_28990).
* dGMP <=> Deoxyguanosine. dGMP + H2O <=> Deoxyguanosine + Orthophosphate (R01968, EC 3.1.3.5). Catalysed by 5'/3'-nucleotidase: surE.
* dGMP <=> dGDP. ATP + dGMP <=> ADP + dGDP (R02090, EC 2.7.4.8). Catalysed by guanylate kinase: gmk.
* N6-Succino-2-amino-2'-deoxyadenylate => dZMP. N6-Succino-2-amino-2'-deoxyadenylate <=> dZMP + Fumarate (R12851, EC 4.3.2.2). Catalysed by adenylosuccinate lyase: purB.
* dZMP => dZDP. dZMP + ATP <=> dZDP + ADP (R12852, EC 2.7.4.8). Catalysed by guanylate kinase: gmk.
* dZDP => dZTP. dZDP + ATP <=> dZTP + ADP (R12853, EC 2.7.4.6). Catalysed by nucleoside-diphosphate kinase: ndk.
* dGTP => Deoxyguanosine. dGTP + H2O <=> Deoxyguanosine + Triphosphate (R01856, EC 3.1.5.1). Catalysed by dGTPase: U0037_08705.
* GTP => GMP. GTP + H2O <=> GMP + Diphosphate (R00426, EC 3.6.1.9). Catalysed by nucleoside triphosphate diphosphatase: mazG.
* GTP => Guanosine 3'-diphosphate 5'-triphosphate. ATP + GTP <=> AMP + Guanosine 3'-diphosphate 5'-triphosphate (R00429, EC 2.7.6.5). Catalysed by GTP pyrophosphokinase: relA (U0037_22590); GTP diphosphokinase / guanosine-3',5'-bis(diphosphate) 3'-diphosphatase: spoT (U0037_30115).
* Guanosine 3'-diphosphate 5'-triphosphate <=> Guanosine 3',5'-bis(diphosphate). Guanosine 3'-diphosphate 5'-triphosphate + H2O <=> Guanosine 3',5'-bis(diphosphate) + Orthophosphate (R03409, EC 3.6.1.11, 3.6.1.40). Catalysed by exopolyphosphatase / guanosine-5'-triphosphate,3'-diphosphate pyrophosphatase: ppx (U0037_29695).
* Guanosine 3',5'-bis(diphosphate) <=> GDP. Guanosine 3',5'-bis(diphosphate) + H2O <=> GDP + Diphosphate (R00336, EC 3.1.7.2). Catalysed by GTP diphosphokinase / guanosine-3',5'-bis(diphosphate) 3'-diphosphatase: spoT.
* IDP <=> ITP. ATP + IDP <=> ADP + ITP (R00722, EC 2.7.4.6). Catalysed by nucleoside-diphosphate kinase: ndk.
* ITP => IMP. ITP + H2O <=> IMP + Diphosphate (R00720, EC 3.6.1.66). Catalysed by XTP/dITP diphosphohydrolase: rdgB; nucleoside triphosphate diphosphatase: mazG.
* ADP-ribose => D-Ribose 5-phosphate. ADP-ribose + H2O <=> AMP + D-Ribose 5-phosphate (R01054, EC 3.6.1.-). Catalysed by ADP compounds hydrolase: nudE (U0037_01420).
* alpha-D-Ribose 1-phosphate <=> D-Ribose 5-phosphate (R01057, EC 5.4.2.2). Catalysed by phosphoglucomutase: pgm (U0037_15790).
* XTP => Xanthosine 5'-phosphate. XTP + H2O <=> Xanthosine 5'-phosphate + Diphosphate (R02720, EC 3.6.1.66). Catalysed by XTP/dITP diphosphohydrolase: rdgB.
* dIDP <=> dITP. ATP + dIDP <=> ADP + dITP (R03530, EC 2.7.4.6). Catalysed by nucleoside-diphosphate kinase: ndk.
* dITP => 2'-Deoxyinosine 5'-phosphate. dITP + H2O <=> 2'-Deoxyinosine 5'-phosphate + Diphosphate (R03531, EC 3.6.1.66). Catalysed by XTP/dITP diphosphohydrolase: rdgB.
* 3'-AMP => Adenosine. 3'-AMP + H2O <=> Adenosine + Orthophosphate (R01562, EC 3.1.3.6). Catalysed by 5'/3'-nucleotidase: surE.
* Guanosine 3'-phosphate => Guanosine. Guanosine 3'-phosphate + H2O <=> Guanosine + Orthophosphate (R02148, EC 3.1.3.6). Catalysed by 5'/3'-nucleotidase: surE.
* Sulfate => Adenylyl sulfate. ATP + Sulfate <=> Diphosphate + Adenylyl sulfate (R00529, EC 2.7.7.4). Catalysed by bifunctional enzyme CysN/CysC: cysN (U0037_03825); sulfate adenylyltransferase subunit 2: cysD (U0037_03820).
* Adenylyl sulfate => 3'-Phosphoadenylyl sulfate. ATP + Adenylyl sulfate <=> ADP + 3'-Phosphoadenylyl sulfate (R00509, EC 2.7.1.25). Catalysed by adenylylsulfate kinase: cysC (U0037_10540); bifunctional enzyme CysN/CysC: cysN.

Modules complete in this genome:
* De novo purine biosynthesis, PRPP + glutamine => IMP (M00048)
* Adenine ribonucleotide biosynthesis, IMP => ADP,ATP (M00049)
* Guanine ribonucleotide biosynthesis, IMP => GDP,GTP (M00050)
